Organism: Neoundibacterium parvum. Proteins placed by automatic annotation (unreviewed entries).

Sub-pathway: (R)-lactate from methylglyoxal
Step 1 of 2: lactoylglutathione lyase (EC 4.4.1.5). Genes: gloA (EJN92_04400, A0A3Q9BP41)
  (R)-S-lactoylglutathione = methylglyoxal + glutathione [RHEA:19069]
Step 2 of 2: hydroxyacylglutathione hydrolase (EC 3.1.2.6). Genes: gloB (EJN92_14445, A0A3Q9BRX9)
  an S-(2-hydroxyacyl)glutathione + H2O = a 2-hydroxy carboxylate + glutathione + H(+) [RHEA:21864]

Pathway: methylglyoxal degradation (secondary metabolite metabolism) in Neoundibacterium parvum.
